MapMan bin: Amino acid metabolism > biosynthesis > serine family > non-photorespiratory serine > phosphoglycerate dehydrogenase
Species: Chara braunii
Database: MapMan bin assignment (PLAZA 5.0)
Identifier: 4.1.4.1.1
Parent bin: Amino acid metabolism > biosynthesis > serine family > non-photorespiratory serine

Genes assigned to this bin (2):
- CBR_g8610
- CBR_g3076
